Organism: Lentisphaeria bacterium, genome GCA_022009855.1 (Other_Bacteria); 4 of 8 orthologous groups of one pathway present.

- PlsC, 1-acyl-sn-glycerol-3-phosphate acyltransferase (COG0204; EC 2.3.1.51): L6W00_13785 (UKI34717.1, 133 aa), L6W00_15100 (UKI34579.1, 254 aa), L6W00_24055 (UKI30907.1, 162 aa)
- CdsA, CDP-diglyceride synthetase (COG0575; EC 2.7.7.41): L6W00_08615 (UKI33484.1, 309 aa)
- Psd, Phosphatidylserine decarboxylase (COG0688; EC 4.1.1.65): L6W00_05735 (UKI33014.1, 228 aa), L6W00_29835 (UKI31860.1, 423 aa)
- PgsA, Phosphatidylglycerophosphate synthase (COG0558; EC 2.7.8.5): L6W00_18350 (UKI29969.1, 154 aa)
Not found in this genome: PlsB (COG2937), Cls (COG1502), PgpA (COG1267), PgpB (COG0671)

Pathway or system: Phospholipid biosynthesis.
